Organism: Thiothrix eikelboomii. Proteins placed by automatic annotation (unreviewed entries).

Sub-pathway: GDP-alpha-D-mannose from alpha-D-mannose 1-phosphate (GTP route)
Step 1 of 1: mannose-1-phosphate guanylyltransferase (EC 2.7.7.13). Genes: SAMN02745130_03059 (A0A1T4XJ49)
  alpha-D-mannose 1-phosphate + GTP + H(+) = GDP-alpha-D-mannose + diphosphate [RHEA:15229]

Pathway: GDP-alpha-D-mannose biosynthesis (nucleotide-sugar biosynthesis) in Thiothrix eikelboomii.
